Micrococcaceae bacterium Sec5.7
===============================

Carbohydrate-active enzymes of this genome, by CAZy family (locus or protein name [GenBank protein]).
Taxonomy ID: 3118403
Lineage: cellular organisms; Bacteria; Bacillati; Actinomycetota; Actinomycetes; Micrococcales; Micrococcaceae; unclassified Micrococcaceae
Glycoside Hydrolases (GH) in 55 proteins; GlycosylTransferases (GT) in 46 proteins; Polysaccharide Lyases (PL) in 2 proteins; Carbohydrate Esterases (CE) in 3 proteins; Carbohydrate-Binding Modules (CBM) in 14 proteins

GH1
  V3C33_13225 [XAS66451.1]
  V3C33_15705 [XAS66904.1]
GH2
  V3C33_17570 [XAS67230.1]
GH3
  V3C33_12840 [XAS69736.1]
  V3C33_12180 [XAS66254.1]
  V3C33_05400 [XAS69655.1]
GH4
  V3C33_12885 [XAS66389.1]
GH5
  V3C33_15405 [XAS66847.1]
GH13
  V3C33_03625 [XAS68420.1]
  V3C33_03645 (GlgX) [XAS68424.1]
  V3C33_03620 (TreS) [XAS68419.1]
  V3C33_12930 (TreY) [XAS66398.1]
  V3C33_05765 [XAS68788.1]
  V3C33_13540 [XAS66509.1]
  V3C33_02350 [XAS68193.1]
GH15
  V3C33_16200 [XAS66992.1]
  V3C33_15695 [XAS66902.1]
  V3C33_15880 [XAS66935.1]
GH16
  V3C33_16710 [XAS67075.1]
  V3C33_01470 [XAS68028.1]
  V3C33_10785 [XAS66001.1]
GH18
  V3C33_15430 [XAS66852.1]
GH20
  V3C33_03505 [XAS68401.1]
GH25
  V3C33_11710 [XAS66169.1]
GH26
  V3C33_02735 [XAS68260.1]
GH29
  V3C33_19745 [XAS67618.1]
GH31
  V3C33_15875 [XAS66934.1]
GH31+CBM20
  V3C33_15915 [XAS66942.1]
GH31+CBM35
  V3C33_15910 [XAS66941.1]
GH31+CBM51
  V3C33_18770 [XAS67443.1]
GH35
  V3C33_12585 [XAS66332.1]
GH36
  V3C33_15390 [XAS66844.1]
  V3C33_09310 (fragment) [XAS69424.1]
GH38
  V3C33_03245 [XAS68352.1]
  V3C33_15400 [XAS66846.1]
GH39
  V3C33_15730 (fragment) [XAS66908.1]
GH42
  V3C33_15010 (fragment) [XAS66776.1]
  V3C33_02310 (fragment) [XAS68186.1]
GH51
  V3C33_20005 [XAS67667.1]
GH65
  V3C33_20585 [XAS67770.1]
GH76
  V3C33_04305 [XAS68536.1]
GH77
  V3C33_20190 (MalQ) [XAS67701.1]
GH79
  V3C33_10505 [XAS65950.1]
GH95
  V3C33_15005 (fragment) [XAS66775.1]
GH101+CBM51+CBM51
  V3C33_00565 [XAS67871.1]
GH125
  V3C33_15435 [XAS66853.1]
GH176
  V3C33_04340 [XAS68542.1]
GH184
  V3C33_20870 [XAS69887.1]
  V3C33_12420 [XAS66301.1]
GHnc
  V3C33_01005 (fragment) [XAS67947.1]
GHnc+CBM50
  V3C33_02380 [XAS68198.1]
GT2
  V3C33_14310 [XAS66653.1]
  V3C33_11820 [XAS66191.1]
  V3C33_16590 [XAS67057.1]
  V3C33_11320 [XAS66097.1]
  V3C33_16715 [XAS67076.1]
  V3C33_16720 [XAS67077.1]
  V3C33_11730 [XAS66173.1]
  V3C33_02725 [XAS68258.1]
  V3C33_08305 [XAS69239.1]
  V3C33_02185 [XAS68166.1]
  V3C33_11770 [XAS66181.1]
  V3C33_16730 [XAS67079.1]
  V3C33_18945 [XAS67475.1]
  V3C33_14290 [XAS66649.1]
GT4
  V3C33_04125 [XAS68505.1]
  V3C33_10640 [XAS65976.1]
  V3C33_10740 [XAS65994.1]
  V3C33_11740 [XAS66175.1]
  V3C33_12895 (MshA) [XAS66391.1]
  V3C33_14320 [XAS66654.1]
  V3C33_10645 [XAS65977.1]
  V3C33_04345 [XAS68543.1]
  V3C33_11760 [XAS66179.1]
  V3C33_08900 [XAS69348.1]
  V3C33_11785 [XAS66184.1]
  V3C33_01695 (fragment) [XAS68072.1]
  V3C33_08085 (GlgA) [XAS69200.1]
  V3C33_00335 [XAS67836.1]
GT4+GT4
  V3C33_10615 [XAS65971.1]
GT11
  V3C33_14295 (fragment) [XAS66650.1]
GT20
  V3C33_03490 [XAS68398.1]
GT26
  V3C33_11325 [XAS66098.1]
GT28
  V3C33_06800 (MurG) [XAS68971.1]
GT35
  V3C33_03630 (GlgP) [XAS68421.1]
GT39
  V3C33_01040 [XAS69607.1]
GT51
  V3C33_16140 [XAS66980.1]
  V3C33_15475 [XAS66861.1]
GT87
  V3C33_13635 [XAS66525.1]
GT119
  V3C33_06795 (FtsW) [XAS68970.1]
  V3C33_19010 [XAS67487.1]
GTnc
  V3C33_10735 [XAS65993.1]
  V3C33_14280 [XAS66647.1]
  V3C33_10625 [XAS65973.1]
  V3C33_11715 [XAS66170.1]
  V3C33_01100 [XAS67961.1]
  V3C33_11765 [XAS66180.1]
PL35
  V3C33_10605 (fragment) [XAS65969.1]
PLnc
  V3C33_10600 [XAS65968.1]
CE9
  V3C33_11245 [XAS66083.1]
CE12
  V3C33_16285 (fragment) [XAS67006.1]
CE14
  V3C33_01220 (McA) [XAS67981.1]
CBM48+GH13
  V3C33_03615 [XAS68418.1]
  V3C33_12935 (GlgX) [XAS66399.1]
  V3C33_12925 (TreZ) [XAS66397.1]
CBM50
  V3C33_11875 [XAS66201.1]
  V3C33_13570 [XAS66512.1]
  V3C33_06250 [XAS68876.1]
CBM50+CBM50
  V3C33_20985 [XAS69910.1]
CBM50+CBM50+CBM50+GH23
  V3C33_06725 [XAS68957.1]
CBMnc
  V3C33_04780 [XAS68617.1]